Organism: Lacticaseibacillus brantae DSM 23927. Proteins placed by automatic annotation (unreviewed entries).

Sub-pathway: CDP-diacylglycerol from sn-glycerol 3-phosphate
Step 3 of 3: phosphatidate cytidylyltransferase (EC 2.7.7.41). Genes: FC34_GL000474 (A0A0R2BAJ8)
  a 1,2-diacyl-sn-glycero-3-phosphate + CTP + H(+) = a CDP-1,2-diacyl-sn-glycerol + diphosphate [RHEA:16229]

Pathway: CDP-diacylglycerol biosynthesis (phospholipid metabolism) in Lacticaseibacillus brantae DSM 23927.
